Organism: Secale cereale
Source: MapMan bin assignment (PLAZA 5.0)

Genes assigned to this bin (1):
- GWHGASIY008595

MapMan bin: Protein biosynthesis > ribosome biogenesis > large ribosomal subunit (LSU) > LSU proteome > component RPL35
Identifier: 17.1.2.1.35
Parent bin: Protein biosynthesis > ribosome biogenesis > large ribosomal subunit (LSU) > LSU proteome
